Organism: Syntrophomonas zehnderi OL-4. Proteins placed by automatic annotation (unreviewed entries).

Sub-pathway: 2-amino-4-hydroxy-6-hydroxymethyl-7,8-dihydropteridine diphosphate from 7,8-dihydroneopterin triphosphate
Step 3 of 4: dihydroneopterin aldolase (EC 4.1.2.25). Genes: 484 (A0A0E4GAE7)
  7,8-dihydroneopterin = 6-hydroxymethyl-7,8-dihydropterin + glycolaldehyde [RHEA:10540]
Step 4 of 4: 2-amino-4-hydroxy-6-hydroxymethyldihydropteridine diphosphokinase (EC 2.7.6.3). Genes: 485 (A0A0E3W2N3)
  6-hydroxymethyl-7,8-dihydropterin + ATP = (7,8-dihydropterin-6-yl)methyl diphosphate + AMP + H(+) [RHEA:11412]

Sub-pathway: 7,8-dihydrofolate from 2-amino-4-hydroxy-6-hydroxymethyl-7,8-dihydropteridine diphosphate and 4-aminobenzoate
Step 1 of 2: dihydropteroate synthase (EC 2.5.1.15). Genes: 483 (A0A0E4C7T2)
  (7,8-dihydropterin-6-yl)methyl diphosphate + 4-aminobenzoate = 7,8-dihydropteroate + diphosphate [RHEA:19949]

Pathway: tetrahydrofolate biosynthesis (cofactor biosynthesis) in Syntrophomonas zehnderi OL-4.
